MapMan bin: Plant reproduction > embryogenesis > regulatory protein (Emb506)
Species: Zea mays
Database: MapMan bin assignment (MapMan store resource 537)
Identifier: 28.4.3
Parent bin: Plant reproduction > embryogenesis

Genes assigned to this bin (1):
- LOC100191181 (uncharacterized LOC100191181)
